Hsd3b6
Organism: Rattus norvegicus (translated from human by orthology)
Identifier: Q62878
Protein name: 3 beta-hydroxysteroid dehydrogenase/Delta 5-->4-isomerase type 4

Regulation collected from pathway and interaction resources:
- Creb1 (Cyclic AMP-responsive element-binding protein 1) activates Hsd3b6 [SPIKE; PMID 21826657]
- Crtc2 (CREB-regulated transcription coactivator 2) activates Hsd3b6 [SPIKE; PMID 21826657]
- Signalling regulators without a cited paper, each activates Hsd3b6: Nr4a1, Nr5a2 [Wang]
- Nr4a1 (Nuclear receptor subfamily 4 group A member 1) induces transcription of Hsd3b6 [ExTRI, GEREDB, JASPAR, SIGNOR, TRRUST, DoRothEA confidence A; PMID 15208301, 15498889, 15615861, 15666793, 19022561, 20083153, 23874725]
- Nr5a1 (Steroidogenic factor 1) induces transcription of Hsd3b6 [ARACNe-GTEx, ExTRI, IntAct, SIGNOR, TFactS, TRRD, TRRUST, DoRothEA confidence A; PMID 15615861, 15928316, 19022561, 22615892, 23530236, 23874725]
- Nr5a2 (Nuclear receptor subfamily 5 group A member 2) induces transcription of Hsd3b6 [ExTRI, SIGNOR, TRRUST, DoRothEA confidence D; PMID 14671206, 15928316, 19022561, 23874725]
- Nr3c1 induces transcription of Hsd3b6 [ExTRI, NTNU.Curated; PMID 12429139, 23831357]
- A6HC66 induces transcription of Hsd3b6 [Pavlidis2021; PMID 18930903]
- Eno1-ps1 induces transcription of Hsd3b6 [ExTRI, TRRUST; PMID 15642786]
- Eno1-ps20 induces transcription of Hsd3b6 [ExTRI, TRRUST; PMID 15642786]
- Fos (Protein c-Fos) induces transcription of Hsd3b6 [SIGNOR; PMID 19022561]
- Jun (Transcription factor Jun) induces transcription of Hsd3b6 [SIGNOR; PMID 19022561]
- Nr1h4 induces transcription of Hsd3b6 [ARACNe-GTEx, ExTRI, GEREDB, TRRUST, DoRothEA confidence D; PMID 19059462]
- Sf1 induces transcription of Hsd3b6 [TRRUST; PMID 23874725]
- Sp1 (Transcription factor Sp1) induces transcription of Hsd3b6 [DoRothEA-A, HTRI, HTRIdb, TRRUST, DoRothEA confidence A; PMID 8584035]
- Yy1 induces transcription of Hsd3b6 [DoRothEA-A, ExTRI, HTRI, HTRIdb, NTNU.Curated, SIGNOR, TRRUST, DoRothEA confidence A; PMID 15291746]